Organism: Petunia axillaris
Source: MapMan bin assignment (PLAZA 5.0)

Methylase (2):
Peaxi162Scf00498g00126, Peaxi162Scf00045g00323

Methylase (2):
Peaxi162Scf00086g00431 Peaxi162Scf00576g00011

TDRD3-TOP3B reader complex (2):
Peaxi162Scf00286g00722, Peaxi162Scf00984g00260

MapMan bin: Chromatin organisation > post-translational histone modification > histone arginine methylation
Identifier: 12.3.4
Parent bin: Chromatin organisation > post-translational histone modification
Child terms with annotated genes: Chromatin organisation > post-translational histone modification > histone arginine methylation > histone methylase (PRMT1) (2); Chromatin organisation > post-translational histone modification > histone arginine methylation > histone methylase (PRMT4) (2); Chromatin organisation > post-translational histone modification > histone arginine methylation > TDRD3-TOP3B methyl-arginine reader complex (2)
